Polypeptide chain elongation in Criibacterium bergeronii

Class: Protein biosynthesis. Proteins placed by automatic annotation (unreviewed entries).

Other members. Genes: efp (BBG48_009645, A0A371IJ57)
